Nucleotide excision repair - Thermodesulfovibrio autotrophicus
KEGG pathway taut03420
Organism: Thermodesulfovibrio autotrophicus (Prokaryotes > Bacteria > Nitrospirota > Thermodesulfovibrio)
Genes are placed on KEGG's reference pathway by orthology. The organism may not use every step.
Class: Genetic Information Processing > Replication and repair

Genes:
mfd (V4D30_02700): (GenBank) transcription-repair coupling factor [K03723; EC 5.6.2.4]
uvrA (V4D30_03065): (GenBank) excinuclease ABC subunit UvrA [K03701]
uvrA (V4D30_05115): (GenBank) excinuclease ABC subunit UvrA [K03701]
uvrB (V4D30_01960): (GenBank) excinuclease ABC subunit UvrB [K03702]
uvrC (V4D30_07250): (GenBank) excinuclease ABC subunit UvrC [K03703]
V4D30_01170: ATP-dependent helicase [K03657; EC 5.6.2.4]
V4D30_07015: ATP-dependent helicase [K03657; EC 5.6.2.4]
V4D30_07330: UvrD-helicase domain-containing protein [K03657; EC 5.6.2.4]
polA (V4D30_05535): (GenBank) DNA polymerase I [K02335; EC 2.7.7.7]
ligA (V4D30_08590): (GenBank) NAD-dependent DNA ligase LigA [K01972; EC 6.5.1.2]
